Organism: Mycobacterium tuberculosis variant bovis AF2122/97. Proteins placed by automatic annotation (unreviewed entries).

Member: CDP-diacylglycerol--glycerol-3-phosphate 1-phosphatidyltransferase (EC 2.7.8.5). Genes: pgsA3 (BQ2027_MB2767C, A0A1R3Y425)
  a CDP-1,2-diacyl-sn-glycerol + sn-glycerol 3-phosphate = a 1,2-diacyl-sn-glycero-3-phospho-(1'-sn-glycero-3'-phosphate) + CMP + H(+) [RHEA:12593]

Pathway: phospholipid metabolism (lipid metabolism) in Mycobacterium tuberculosis variant bovis AF2122/97.
